Carbohydrate-active enzymes of one genome, by CAZy family (locus or protein name [GenBank protein]).
Glycoside Hydrolases (GH) in 32 proteins; GlycosylTransferases (GT) in 50 proteins; Polysaccharide Lyases (PL) in 3 proteins; Carbohydrate Esterases (CE) in 4 proteins; Auxiliary Activitys (AA) in 1 proteins; Carbohydrate-Binding Modules (CBM) in 9 proteins

GH3 (2): LOY41_17885 (NagZ) [UVL98032.1]; LOY41_06155 (BglX) [UVM00888.1]
GH13 (3): LOY41_21320 (TreC) [UVL98675.1]; LOY41_12850 [UVM02132.1]; LOY41_12855 (TreS) [UVM02133.1]
GH15 (1): LOY41_08875 [UVM01398.1]
GH16 (1): LOY41_11785 [UVM01933.1]
GH17 (1): LOY41_07630 [UVM01168.1]
GH17+GT2 (1): LOY41_05155 [UVM00699.1]
GH19 (3): LOY41_17420 [UVL97943.1]; LOY41_12365 [UVM02041.1]; LOY41_05550 [UVM00772.1]
GH23 (3): LOY41_18590 [UVL98165.1]; LOY41_17950 [UVL98045.1]; LOY41_04735 (MltF) [UVM00618.1]
GH23+CBM50+CBM50 (1): LOY41_09955 [UVM01597.1]
GH50 (1): LOY41_05825 [UVM00824.1]
GH73 (1): LOY41_07160 (FlgJ) [UVM01075.1]
GH77 (1): LOY41_12915 (MalQ) [UVM02144.1]
GH102 (1): LOY41_24830 [UVL99325.1]
GH103 (2): LOY41_23290 (MltB) [UVL99038.1]; LOY41_23255 [UVL99032.1]
GH186 (2): LOY41_01755 [UVM00054.1]; LOY41_04920 [UVM00654.1]
GHnc (4): LOY41_17750 [UVL98007.1]; LOY41_14210 [UVM02309.1]; LOY41_19230 (MltG) [UVL98284.1]; LOY41_23285 [UVL99037.1]
GT2 (11): LOY41_00785 (PgaC) [UVL99872.1]; LOY41_18750 [UVL98195.1]; LOY41_01760 (MdoH) [UVM00055.1]; LOY41_06560 [UVM00961.1]; LOY41_09585 [UVM01526.1]; LOY41_11800 [UVM01936.1]; LOY41_04525 (Alg8) [UVM00577.1]; LOY41_12880 [UVM02138.1]; LOY41_09580 [UVM01525.1]; LOY41_07210 [UVM01085.1]; LOY41_02040 [UVM00110.1]
GT2+GT2+GT4 (1): LOY41_07175 [UVM01078.1]
GT4 (15): LOY41_26830 [UVL99700.1]; LOY41_26815 [UVL99698.1]; LOY41_17735 [UVL98004.1]; LOY41_26810 [UVL99697.1]; LOY41_18705 [UVL98186.1]; LOY41_09595 [UVM01528.1]; LOY41_02270 [UVM00153.1]; LOY41_04190 [UVM00512.1]; LOY41_06355 [UVM00923.1]; LOY41_18700 [UVM02335.1]; LOY41_11815 [UVM01939.1]; LOY41_20555 [UVM02351.1]; LOY41_02210 [UVM00143.1]; LOY41_02245 [UVM00149.1]; LOY41_11810 [UVM01938.1]
GT4+GT4+GT4 (1): LOY41_18770 [UVL98199.1]
GT5 (1): LOY41_12925 (GlgA) [UVM02146.1]
GT9 (2): LOY41_02205 (RfaC) [UVM00142.1]; LOY41_02200 (WaaF) [UVM00141.1]
GT19 (1): LOY41_05275 (LpxB) [UVM00721.1]
GT26 (1): LOY41_11820 [UVM01940.1]
GT28 (1): LOY41_21825 (MurG) [UVL98770.1]
GT30 (1): LOY41_02320 (WaaA) [UVM00163.1]
GT35 (1): LOY41_01645 [UVM00033.1]
GT44 (1): LOY41_02910 [UVM00274.1]
GT51 (3): LOY41_22440 (MrcB) [UVL98878.1]; LOY41_25110 (MtgA) [UVL99379.1]; LOY41_01895 [UVM00081.1]
GT104 (1): LOY41_18490 (EarP) [UVL98145.1]
GT119 (2): LOY41_23295 (RodA) [UVM02366.1]; LOY41_21830 (FtsW) [UVM02358.1]
GT121 (2): LOY41_02280 [UVM00155.1]; LOY41_09590 [UVM01527.1]
GTnc (3): LOY41_14160 [UVL97329.1]; LOY41_07235 (PseG) [UVM01090.1]; LOY41_02260 [UVM00151.1]
PL5 (1): LOY41_04495 [UVM00571.1]
PL7 (2): LOY41_24760 [UVL99311.1]; LOY41_11740 [UVM01924.1]
CE4 (1): LOY41_08165 (PuuE) [UVM01266.1]
CE4+GH153 (1): LOY41_00780 (PgaB) [UVL99871.1]
CE9 (1): LOY41_04775 (NagA) [UVM00626.1]
CE11 (1): LOY41_21795 (LpxC) [UVL98764.1]
AA10 (1): LOY41_16215 [UVL97715.1]
CBM48+GH13 (3): LOY41_12860 (GlgB) [UVM02134.1]; LOY41_12900 (GlgX) [UVM02142.1]; LOY41_12920 (TreZ) [UVM02145.1]
CBM50 (5): LOY41_00090 [UVL99740.1]; LOY41_01245 (LysM) [UVL99958.1]; LOY41_05360 [UVM00736.1]; LOY41_09705 [UVM01548.1]; LOY41_02490 [UVM02232.1]

The entry described above is Pseudomonas atacamensis B21-026.